Glycine biosynthesis in Thermococcus indicus

Class: Amino-acid biosynthesis. Proteins placed by automatic annotation (unreviewed entries).

Other members. Genes: glyA (FH039_07030, A0A4Y5SMK2)
